EMBL GEMs Prevotellamassilia timonensis Marseille P2831: Vitamins and Cofactor Biosynthesis
Organism: Prevotellamassilia timonensis Marseille P2831
5 reactions and 2 genes.
The model file names no subsystems; reactions are grouped by the subsystem or pathway that their identifiers have in BiGG, VMH, KEGG or MetaCyc, so a group may be only a fragment of its pathway.

1. Hydroxymethylpyrimidine kinase (CTP) (HMPK2)
   4-Amino-5-hydroxymethyl-2-methylpyrimidine + CTP -> 4-Amino-2-methyl-5-phosphomethylpyrimidine + CDP + H+  (cytosol)
   Genes: thiD

2. Hydroxymethylpyrimidine kinase (UTP) (HMPK3)
   4-Amino-5-hydroxymethyl-2-methylpyrimidine + UTP -> 4-Amino-2-methyl-5-phosphomethylpyrimidine + H+ + UDP  (cytosol)
   Genes: thiD

3. Hydroxymethylpyrimidine kinase (GTP) (HMPK4)
   4-Amino-5-hydroxymethyl-2-methylpyrimidine + GTP -> 4-Amino-2-methyl-5-phosphomethylpyrimidine + GDP + H+  (cytosol)
   Genes: thiD

4. 5,10-methylenetetrahydrofolate reductase (FADH2) (MTHFR), EC 1.7.99.5
   FADH2 + H+ + 5,10-Methylenetetrahydrofolate -> 5-Methyltetrahydrofolate + FAD  (cytosol)

5. Phosphopantothenate-cysteine ligase (PPNCL), EC 6.3.2.5
   D-4'-Phosphopantothenate + CTP + L-Cysteine -> N-((R)-4-Phosphopantothenoyl)-L-cysteine + CDP + H+ + Phosphate  (cytosol)
   Genes: coaBC

Genes: thiD, coaBC